# Pyruvate metabolism - Campylobacter fetus subsp. venerealis 84-112
KEGG pathway cfz00620
Organism: Campylobacter fetus subsp. venerealis 84-112 (Prokaryotes > Bacteria > Campylobacterota > Campylobacter)
Derived from the reference map by orthology, which does not show that the pathway is active here.
Class: Metabolism > Carbohydrate metabolism

## Phosphate acetyltransferase-acetate kinase pathway, acetyl-CoA => acetate (module M00579, complete in this genome)
1. Acetyl-CoA <=> Acetyl phosphate. Acetyl-CoA + Orthophosphate <=> CoA + Acetyl phosphate (R00230, EC 2.3.1.8). Catalysed by phosphate acetyltransferase: CSG_11770.
2. Acetyl phosphate <=> Acetate. ATP + Acetate <=> ADP + Acetyl phosphate (R00315, EC 2.7.2.1). Catalysed by acetate kinase: CSG_11780.

## Further reactions
  Pyruvate <=> Acetyl-CoA. 2 Reduced ferredoxin + Acetyl-CoA + CO2 + 2 H+ <=> 2 Oxidized ferredoxin + Pyruvate + CoA (R01196, EC 1.2.7.1, 1.2.7.11). Catalysed by 2-oxoglutarate/2-oxoacid ferredoxin oxidoreductase subunit alpha: CSG_10840; 2-oxoglutarate/2-oxoacid ferredoxin oxidoreductase subunit beta: CSG_10850; pyruvate-ferredoxin/flavodoxin oxidoreductase: CSG_4720.
  Pyruvate <=> Acetyl-CoA. Pyruvate + CoA + Oxidized flavodoxin <=> Acetyl-CoA + CO2 + Reduced flavodoxin (R10866, EC 1.2.8.1). Catalysed by pyruvate-ferredoxin/flavodoxin oxidoreductase: CSG_4720.
  (S)-Malate <=> Pyruvate + CO2. (S)-Malate + NADP+ <=> Pyruvate + CO2 + NADPH + H+ (R00216, EC 1.1.1.40). Catalysed by malate dehydrogenase (oxaloacetate-decarboxylating)(NADP+): CSG_16970.
  Oxaloacetate <=> (S)-Malate. (S)-Malate + NAD+ <=> Oxaloacetate + NADH + H+ (R00342, EC 1.1.1.37). Catalysed by malate dehydrogenase: CSG_10800.
  Phosphoenolpyruvate => Pyruvate. ATP + Pyruvate <=> ADP + Phosphoenolpyruvate (R00200, EC 2.7.1.40). Catalysed by pyruvate kinase: CSG_6580.
  Pyruvate => Oxaloacetate. ATP + Pyruvate + HCO3- <=> ADP + Orthophosphate + Oxaloacetate (R00344, EC 6.4.1.1). Catalysed by pyruvate carboxylase subunit A: CSG_6760; pyruvate carboxylase subunit B: CSG_14410.
  Acetyl-CoA => Malonyl-CoA. ATP + Acetyl-CoA + HCO3- <=> ADP + Orthophosphate + Malonyl-CoA (R00742, EC 6.4.1.2). Catalysed by acetyl-CoA carboxylase, biotin carboxylase subunit: CSG_17010; acetyl-CoA carboxylase carboxyl transferase subunit alpha: CSG_15020; acetyl-CoA carboxylase carboxyl transferase subunit beta: CSG_3330; acetyl-CoA carboxylase biotin carboxyl carrier protein: CSG_17020.
  Acetyl-CoA => alpha-Isopropylmalate. alpha-Isopropylmalate + CoA <=> Acetyl-CoA + 3-Methyl-2-oxobutanoic acid + H2O (R01213, EC 2.3.3.13). Catalysed by 2-isopropylmalate synthase: CSG_14840.
  Oxaloacetate <=> Phosphoenolpyruvate. ATP + Oxaloacetate <=> ADP + Phosphoenolpyruvate + CO2 (R00341, EC 4.1.1.49). Catalysed by phosphoenolpyruvate carboxykinase (ATP): CSG_14420.
  Phosphoenolpyruvate => Pyruvate. Nucleoside triphosphate + Pyruvate <=> NDP + Phosphoenolpyruvate (R02320, EC 2.7.1.40). Catalysed by pyruvate kinase: CSG_6580.
  (S)-Malate <=> Fumarate. (S)-Malate <=> Fumarate + H2O (R01082, EC 4.2.1.2). Catalysed by fumarate hydratase, class II: CSG_10290.
  Fumarate => Succinate. Quinone + Succinate <=> Hydroquinone + Fumarate (R02164, EC 1.3.5.1). Catalysed by succinate dehydrogenase flavoprotein subunit: CSG_4950; succinate dehydrogenase iron-sulfur subunit: CSG_4940; succinate dehydrogenase subunit C: CSG_4960.
  (S)-Malate <=> Oxaloacetate. (S)-Malate + FAD <=> Oxaloacetate + FADH2 (R01257, EC 1.1.5.4). Catalysed by malate dehydrogenase (quinone): CSG_6560.
  (R)-S-Lactoylglutathione => (R)-Lactate. (R)-S-Lactoylglutathione + H2O <=> Glutathione + (R)-Lactate (R01736, EC 3.1.2.6). Catalysed by hydroxyacylglutathione hydrolase: CSG_9170.
  Methylglyoxal => Pyruvate. Methylglyoxal + NAD+ + H2O <=> Pyruvate + NADH + H+ (R00203, EC 1.2.1.22). Catalysed by lactaldehyde dehydrogenase / glycolaldehyde dehydrogenase: CSG_720.
  (S)-Lactaldehyde => (S)-Lactate. (S)-Lactaldehyde + NAD+ + H2O <=> (S)-Lactate + NADH + H+ (R01446, EC 1.2.1.22). Catalysed by lactaldehyde dehydrogenase / glycolaldehyde dehydrogenase: CSG_720.

## Compounds on the reference map, across all species
Pyruvate; Acetyl-CoA; Acetate; Oxaloacetate; Succinate; Formate; Thiamin diphosphate; Phosphoenolpyruvate; Malonyl-CoA; Acetaldehyde; Fumarate; (S)-Malate; (S)-Lactate; Acetyl phosphate; (R)-Lactate; Acetoacetyl-CoA; (S)-Lactaldehyde; Ethanol; Methylglyoxal; (R)-Lactaldehyde; (R)-2-Hydroxybutane-1,2,4-tricarboxylate; (R)-2-Ethylmalate; alpha-Isopropylmalate; Acetylenedicarboxylate; (R)-S-Lactoylglutathione; 2-Hydroxyethylenedicarboxylate; 2-(alpha-Hydroxyethyl)thiamine diphosphate; Acetyl adenylate; 2-Propylmalate; Enzyme N6-(lipoyl)lysine; Enzyme N6-(dihydrolipoyl)lysine; [Dihydrolipoyllysine-residue acetyltransferase] S-acetyldihydrolipoyllysine

## Modules complete in this genome
  Phosphate acetyltransferase-acetate kinase pathway, acetyl-CoA => acetate (M00579)
  Pyruvate oxidation, pyruvate => acetyl-CoA (M00307)

## Related pathways
  Glycolysis / Gluconeogenesis; Citrate cycle (TCA cycle); Fatty acid biosynthesis; Alanine, aspartate and glutamate metabolism; Glycine, serine and threonine metabolism; Valine, leucine and isoleucine biosynthesis; Lysine biosynthesis; Glyoxylate and dicarboxylate metabolism; Propanoate metabolism; Butanoate metabolism; Nicotinate and nicotinamide metabolism
